Pathway: Glycerolipid metabolism - Methylobacterium fujisawaense
KEGG pathway mfuj00561
Organism: Methylobacterium fujisawaense (Prokaryotes > Bacteria > Alphaproteobacteria > Methylobacterium)
Derived from the reference map by orthology, which does not show that the pathway is active here.
Only part of this genome's gene assignments is listed here.
Class: Metabolism > Lipid metabolism

[Reactions]
Glycerol => sn-Glycerol 3-phosphate. ATP + Glycerol <=> ADP + sn-Glycerol 3-phosphate (R00847, EC 2.7.1.30). Catalysed by glycerol kinase: glpK (ABC766_28935).
Acyl phosphate + sn-Glycerol 3-phosphate => 1-Acyl-sn-glycerol 3-phosphate. Acyl phosphate + sn-Glycerol 3-phosphate <=> 1-Acyl-sn-glycerol 3-phosphate + Orthophosphate (R12241, EC 2.3.1.275). Catalysed by acyl phosphate:glycerol-3-phosphate acyltransferase: plsY (ABC766_06915).
D-Glycerate => 2-Phospho-D-glycerate. D-Glycerate + ATP <=> 2-Phospho-D-glycerate + ADP (R08572, EC 2.7.1.165). Catalysed by glycerate 2-kinase: ABC766_10060.
Acyl-[acyl-carrier protein] => Acyl phosphate. Acyl-[acyl-carrier protein] + Orthophosphate <=> Acyl phosphate + Acyl-carrier protein (R12240, EC 2.3.1.274). Catalysed by phosphate acyltransferase: plsX (ABC766_19520).
